UMP biosynthesis via salvage pathway in Dissoconium aciculare CBS 342.82

Class: Pyrimidine metabolism. Proteins placed by automatic annotation (unreviewed entries).

Sub-pathway: UMP from uridine
Step 1 of 1: uridine/cytidine kinase (EC 2.7.1.48). Genes: K489DRAFT_359483 (A0A6J3M0Y2)
  uridine + ATP = UMP + ADP + H(+) [RHEA:16825]
  cytidine + ATP = CMP + ADP + H(+) [RHEA:24674]
